MapMan bin: Redox homeostasis > ascorbate-based redox regulation
Species: Vanilla planifolia
Database: MapMan bin assignment (PLAZA 5.0)
Identifier: 10.5
Parent bin: Redox homeostasis
Child terms with annotated genes: Redox homeostasis > ascorbate-based redox regulation > ascorbate peroxidase (APX) (7); Redox homeostasis > ascorbate-based redox regulation > monodehydroascorbate reductase (MDAR) (4); Redox homeostasis > ascorbate-based redox regulation > dehydroascorbate reductase (DHAR) (3); Redox homeostasis > ascorbate-based redox regulation > glutathione reductase (GR) (2); Redox homeostasis > ascorbate-based redox regulation > cyt-b561 electron shuttle hemoprotein (CYBASC) (5); Redox homeostasis > ascorbate-based redox regulation > ascorbate metabolism (15)

Redox homeostasis > ascorbate-based redox regulation > ascorbate peroxidase (APX) (7):
- HPP92_012719
- HPP92_012713
- HPP92_016111
- HPP92_021090
- HPP92_012938
- HPP92_001034
- HPP92_017939

Redox homeostasis > ascorbate-based redox regulation > monodehydroascorbate reductase (MDAR) (4):
HPP92_013805, HPP92_011516, HPP92_008308, HPP92_006423

Redox homeostasis > ascorbate-based redox regulation > dehydroascorbate reductase (DHAR) (3):
HPP92_015405, HPP92_024813, HPP92_026992

Redox homeostasis > ascorbate-based redox regulation > glutathione reductase (GR) (2):
- HPP92_007975
- HPP92_010731

Redox homeostasis > ascorbate-based redox regulation > cyt-b561 electron shuttle hemoprotein (CYBASC) (5):
HPP92_004245 HPP92_004254 HPP92_005062 HPP92_020264 HPP92_021840

Redox homeostasis > ascorbate-based redox regulation > ascorbate metabolism (15):
HPP92_014725 HPP92_007313 HPP92_015486 HPP92_021863 HPP92_004477 HPP92_008143 HPP92_007323 HPP92_000764 HPP92_001834 HPP92_007724 HPP92_017643 HPP92_019231 HPP92_018215 HPP92_007324 HPP92_008144
